L-valine biosynthesis in Streptomyces luteolifulvus

Class: Amino-acid biosynthesis. Proteins placed by automatic annotation (unreviewed entries).

Sub-pathway: L-valine from pyruvate
Step 1 of 4: acetolactate synthase (EC 2.2.1.6). Genes: ilvN (F7R91_24485, A0A6H9UUV7), F7R91_24480 (A0A6H9UWT9)
  2 pyruvate + H(+) = (2S)-2-acetolactate + CO2 [RHEA:25249]
Step 2 of 4: ketol-acid reductoisomerase (NADP(+)) (EC 1.1.1.86); ketol-acid reductoisomerase [NAD(P)(+)] (EC 1.1.1.383). Genes: ilvC (F7R91_24490, A0A6H9UYH8)
  (2R)-2,3-dihydroxy-3-methylbutanoate + NADP(+) = (2S)-2-acetolactate + NADPH + H(+) [RHEA:22068]
  (2R,3R)-2,3-dihydroxy-3-methylpentanoate + NADP(+) = (S)-2-ethyl-2-hydroxy-3-oxobutanoate + NADPH + H(+) [RHEA:13493]
Step 3 of 4: dihydroxy-acid dehydratase (EC 4.2.1.9). Genes: ilvD (F7R91_29815, A0A6H9UTE7)
  (2R)-2,3-dihydroxy-3-methylbutanoate = 3-methyl-2-oxobutanoate + H2O [RHEA:24809]
  (2R,3R)-2,3-dihydroxy-3-methylpentanoate = (S)-3-methyl-2-oxopentanoate + H2O [RHEA:27694]
Step 4 of 4: branched-chain-amino-acid transaminase (EC 2.6.1.42). Genes: F7R91_24555 (A0A6H9UW87)
  L-leucine + 2-oxoglutarate = 4-methyl-2-oxopentanoate + L-glutamate [RHEA:18321]
  L-isoleucine + 2-oxoglutarate = (S)-3-methyl-2-oxopentanoate + L-glutamate [RHEA:24801]
  L-valine + 2-oxoglutarate = 3-methyl-2-oxobutanoate + L-glutamate [RHEA:24813]
